Solute transport > carrier-mediated transport > APC superfamily > potassium cation transporter (HAK/KUP/KT)
Zea mays, MapMan bin assignment (MapMan store resource 537)

Identifier: 24.2.3.11
Parent bin: Solute transport > carrier-mediated transport > APC superfamily

Genes assigned to this bin (35):
LOC100191398, LOC100191870, LOC100193955, LOC100194111, LOC100273533, LOC100274241, LOC100279541, LOC100279933, LOC100281081, LOC100282550, LOC100383367, LOC100383808, LOC100384472, LOC100384841, LOC100502520, LOC103629720, LOC103633542, LOC103635197, LOC103639705, LOC103641145, LOC103641608, LOC103642049, LOC103643616, LOC103643617, LOC103643618,
LOC103645925, LOC103645946, LOC103646532, LOC103650791, LOC103653279, LOC103654060, Zm00001d003115, Zm00001d033066, Zm00001d033424, Zm00001d036622
